A KEGG organism pathway
Organism: Hydrogenovibrio crunogenus (Prokaryotes > Bacteria > other Gammaproteobacteria > Hydrogenovibrio)
Genes are placed on KEGG's reference pathway by orthology. The organism may not use every step.
Only part of this genome's gene assignments is listed here.

Reaction sequence 1 (genes listed for only part of it):
1. Tetrahydrofolate <=> 5,10-Methylenetetrahydrofolate. 5,10-Methylenetetrahydrofolate + Glycine + H2O <=> Tetrahydrofolate + L-Serine (R00945, EC 2.1.2.1). Catalysed by glycine hydroxymethyltransferase: Tcr_1402.
2. 5,10-Methylenetetrahydrofolate <=> 5,10-Methenyltetrahydrofolate. 5,10-Methylenetetrahydrofolate + NADP+ <=> 5,10-Methenyltetrahydrofolate + NADPH (R01220, EC 1.5.1.5). Catalysed by methylenetetrahydrofolate dehydrogenase (NADP+) / methenyltetrahydrofolate cyclohydrolase: Tcr_0723, Tcr_1343.
3. 5,10-Methenyltetrahydrofolate <=> 10-Formyltetrahydrofolate. 5,10-Methenyltetrahydrofolate + H2O <=> 10-Formyltetrahydrofolate + H+ (R01655, EC 3.5.4.9). Catalysed by methylenetetrahydrofolate dehydrogenase (NADP+) / methenyltetrahydrofolate cyclohydrolase: Tcr_0723, Tcr_1343.
4. 10-Formyltetrahydrofolate <=> Tetrahydrofolate. Reaction R00943.

Further reactions:
* L-Methionine => S-Adenosyl-L-methionine. Orthophosphate + Diphosphate + S-Adenosyl-L-methionine <=> ATP + L-Methionine + H2O (R00177, EC 2.5.1.6). Catalysed by S-adenosylmethionine synthetase: Tcr_1821.
* 5-Methyltetrahydrofolate <=> Tetrahydrofolate. 5-Methyltetrahydrofolate + L-Homocysteine <=> Tetrahydrofolate + L-Methionine (R00946, EC 2.1.1.13). Catalysed by 5-methyltetrahydrofolate--homocysteine methyltransferase: Tcr_0172.
* 5,10-Methylenetetrahydrofolate <=> Dihydrofolate. dUMP + 5,10-Methylenetetrahydrofolate <=> Dihydrofolate + dTMP (R02101, EC 2.1.1.45). Catalysed by thymidylate synthase: Tcr_0572.
* Dihydrofolate <=> Tetrahydrofolate. Tetrahydrofolate + NAD+ <=> Dihydrofolate + NADH + H+ (R00936, EC 1.5.1.3). Catalysed by dihydrofolate reductase: Tcr_0573; dihydromonapterin reductase / dihydrofolate reductase: Tcr_1865.
* Dihydrofolate <=> Tetrahydrofolate. Tetrahydrofolate + NADP+ <=> Dihydrofolate + NADPH + H+ (R00939, EC 1.5.1.3). Catalysed by dihydrofolate reductase: Tcr_0573; dihydromonapterin reductase / dihydrofolate reductase: Tcr_1865.
* 5,10-Methylenetetrahydrofolate => 5-Methyltetrahydrofolate. 5-Methyltetrahydrofolate + NAD+ <=> 5,10-Methylenetetrahydrofolate + NADH + H+ (R07168, EC 1.5.1.54). Catalysed by methylenetetrahydrofolate reductase (NADH): Tcr_1822.
* Folinic acid => 5,10-Methenyltetrahydrofolate. ATP + Folinic acid + H+ <=> ADP + Orthophosphate + 5,10-Methenyltetrahydrofolate (R02301, EC 6.3.3.2). Catalysed by 5-formyltetrahydrofolate cyclo-ligase: Tcr_1562.
* 5,10-Methenyltetrahydrofolate => Tetrahydrofolate. 5'-Phosphoribosylglycinamide + 5,10-Methenyltetrahydrofolate + H2O <=> 5'-Phosphoribosyl-N-formylglycinamide + Tetrahydrofolate (R04326, EC 2.1.2.2). Catalysed by phosphoribosylglycinamide formyltransferase 1: Tcr_1045.
* 10-Formyltetrahydrofolate => Tetrahydrofolate. 10-Formyltetrahydrofolate + H2O <=> Formate + Tetrahydrofolate (R00944, EC 3.5.1.10). Catalysed by formyltetrahydrofolate deformylase: Tcr_1352, Tcr_2051.
* 10-Formyltetrahydrofolate <=> Tetrahydrofolate. 10-Formyltetrahydrofolate + 5'-Phosphoribosylglycinamide <=> Tetrahydrofolate + 5'-Phosphoribosyl-N-formylglycinamide (R04325, EC 2.1.2.2). Catalysed by phosphoribosylglycinamide formyltransferase 1: Tcr_1045.
* 10-Formyltetrahydrofolate <=> Tetrahydrofolate. 10-Formyltetrahydrofolate + 1-(5'-Phosphoribosyl)-5-amino-4-imidazolecarboxamide <=> Tetrahydrofolate + 1-(5'-Phosphoribosyl)-5-formamido-4-imidazolecarboxamide (R04560, EC 2.1.2.3). Catalysed by phosphoribosylaminoimidazolecarboxamide formyltransferase / IMP cyclohydrolase: Tcr_0439.
* Folate => Tetrahydrofolate. Tetrahydrofolate + 2 NAD+ <=> Folate + 2 NADH + 2 H+ (R00937, EC 1.5.1.3). Catalysed by dihydrofolate reductase: Tcr_0573.
* Folate => Tetrahydrofolate. Tetrahydrofolate + 2 NADP+ <=> Folate + 2 NADPH + 2 H+ (R00940, EC 1.5.1.3). Catalysed by dihydrofolate reductase: Tcr_0573.
* Folate <=> Dihydrofolate. Dihydrofolate + NAD+ <=> Folate + NADH + H+ (R02235, EC 1.5.1.3). Catalysed by dihydrofolate reductase: Tcr_0573.
* Folate <=> Dihydrofolate. Dihydrofolate + NADP+ <=> Folate + NADPH + H+ (R02236, EC 1.5.1.3). Catalysed by dihydrofolate reductase: Tcr_0573.

Other genes on the map:
* Tcr_1003: dihydrolipoamide dehydrogenase [K00382; EC 1.8.1.4]
* Tcr_1491: FAD-dependent pyridine nucleotide-disulphide oxidoreductase [K00382; EC 1.8.1.4]
* Tcr_1850: glycine cleavage system H protein [K02437]

The pathway described above: One carbon pool by folate - Hydrogenovibrio crunogenus
KEGG pathway tcx00670
Class: Metabolism > Metabolism of cofactors and vitamins
